AGORA2 Bacillus licheniformis ERR2230161: Methane metabolism
Organism: Bacillus licheniformis ERR2230161
4 reactions and 4 genes.

- formaldehyde + D-ribulose 5-phosphate(2-) ⇌ D-arabino-6-Phospho-hex-3-ulose in the cytosol. D-arabino-3-Hexulose 6-phosphate formaldehyde-lyase (EC 4.1.2.43), encoded by ERR2230161.contigs.RAST.CDS.3781. MetaNetX MNXR5933.
- D-arabino-6-Phospho-hex-3-ulose ⇌ D-Fructose 6-phosphate in the cytosol. 6-phospho-3-hexuloisomerase (EC 5.3.1.27), encoded by ERR2230161.contigs.RAST.CDS.3780. MetaNetX MNXR85335.
- (2R)-O-phospho-3-sulfolactic acid ⇌ H+ + Phosphoenolpyruvate + Sulfite in the cytosol. (2R)-O-phospho-3-sulfolactate sulfo-lyase (EC 4.4.1.19), encoded by ERR2230161.contigs.RAST.CDS.1880. MetaNetX MNXR71232.
- S-(hydroxymethyl)glutathione(1-) + NADP+ ⇌ S-formylglutathionate(1-) + H+ + NADPH in the cytosol. S-(hydroxymethyl)glutathione:NADP+ oxidoreductase (EC 1.1.1.284), encoded by ERR2230161.contigs.RAST.CDS.4336. MetaNetX MNXR8605.